GMP biosynthesis in Mycolicibacterium aurum

Class: Purine metabolism. Proteins placed by automatic annotation (unreviewed entries).

Sub-pathway: GMP from XMP (L-Gln route)
Step 1 of 1: GMP synthase (glutamine-hydrolyzing) (EC 6.3.5.2). Genes: guaA_1 (NCTC10437_01233, A0A3S4RJI0)
  XMP + L-glutamine + ATP + H2O = GMP + L-glutamate + AMP + diphosphate + 2 H(+) [RHEA:11680]
